Organism: Danio rerio

Inferred computationally, by protein orthology, from the curated human pathway; names of forms and residue numbers follow that pathway's proteins.

Steps, following the curated links (steps without a link are placed after those that make their inputs):

Reaction 1: 5beta-cholestan-3alpha,7alpha,12alpha,24(S)-tetrol is hydroxylated to 5beta-cholestan-3alpha,7alpha,12alpha,24(S), 27-pentol
Equation: H+ + NADPH + 5beta-cholestan-3alpha,7alpha,12alpha,24(S)-tetrol + O2 → 5beta-cholestan-3alpha,7alpha,12alpha,24(S),27-pentol + H2O + NADP+
Takes place in: mitochondrial matrix
Catalysed by: CYP27A1 (cyp27a1.1), steroid hydroxylase activity
Where:
  5beta-cholestan-3alpha,7alpha,12alpha,24(S)-tetrol = (24S)-5beta-cholestane-3alpha,7alpha,12alpha,24-tetrol
  5beta-cholestan-3alpha,7alpha,12alpha,24(S),27-pentol = (24S)-5beta-cholestane-3alpha,7alpha,12alpha,24,26-pentol
Evidence (PubMed): 9660774, 2019602, 1708392
Next: step 2

Reaction 2: 5beta-cholestan-3alpha,7alpha,12alpha,24(S),27-pentol is oxidized to 3alpha,7alpha,12alpha,24(S)-tetrahydroxy-5beta-cholestan-27-al
Equation: H+ + NADPH + 5beta-cholestan-3alpha,7alpha,12alpha,24(S),27-pentol + O2 → 3alpha,7alpha,12alpha,24(S)-tetrahydroxy-5beta-cholestan-27-al + H2O + NADP+
Takes place in: mitochondrial matrix
Catalysed by: CYP27A1 (cyp27a1.1), steroid hydroxylase activity
Where:
  3alpha,7alpha,12alpha,24(S)-tetrahydroxy-5beta-cholestan-27-al = (24S)-3alpha,7alpha,12alpha,24-tetrahydroxy-5beta-cholestan-26-al
Evidence (PubMed): 9660774, 1708392
Next: step 3

Reaction 3: 3alpha,7alpha,12alpha,24(S)-tetrahydroxy-5beta-cholestan-27-al is oxidized to 3alpha,7alpha,12alpha,24(S)-tetrahydroxy-5beta-cholestanoate (TetraHCA)
Equation: H+ + 3alpha,7alpha,12alpha,24(S)-tetrahydroxy-5beta-cholestan-27-al + NADPH + O2 → NADP+ + H2O + TetraHCA
Takes place in: mitochondrial matrix
Catalysed by: CYP27A1 (cyp27a1.1), steroid hydroxylase activity
Where:
  TetraHCA = (24S)-3alpha,7alpha,12alpha,24-tetrahydroxy-5beta-cholestan-26-oate
Evidence (PubMed): 9660774, 1708392

Reaction 4: TetraHCA is conjugated with Coenzyme A (SLC27A5 BACS)
Equation: TetraHCA + CoA-SH + ATP → 25(R) TetraHCA-CoA + AMP + PPi + H2O
Takes place in: cytosol
Catalysed by: Homologues of SLC27A5 [endoplasmic reticulum membrane], long-chain fatty acid-CoA ligase activity (EC 6.2.1.3)
Where:
  CoA-SH = coenzyme A(4-)
  25(R) TetraHCA-CoA = 3alpha,7alpha,12alpha,24-tetrahydroxy-5beta-cholestan-26-oyl-CoA
  Homologues of SLC27A5 = any of SLC27A5 (zgc:158482), slc27a2a
Evidence (PubMed): 11980911, 10749848, 10479480

Reaction 5: 25(R) TetraHCA-CoA => (24R, 25R) 3alpha,7alpha,12alpha,24-tetrahydroxy-5beta-cholestanoyl-CoA
Equation: 25(R) TetraHCA-CoA → (24R, 25R) 3alpha,7alpha,12alpha,24-tetrahydroxy-5beta-cholestanoyl-CoA
Takes place in: peroxisomal matrix
Catalysed by: AMACR, alpha-methylacyl-CoA racemase activity (EC 5.1.99.4)
Where:
  (24R, 25R) 3alpha,7alpha,12alpha,24-tetrahydroxy-5beta-cholestanoyl-CoA = (24R,25R)-3alpha,7alpha,12alpha,24-tetrahydroxy-5beta-cholestan-26-oyl-CoA
Evidence (PubMed): 7649182, 11060344, 10655068

Reaction 6: CYP27A1 27-hydroxylates 5β-CHOL3α,7α,24(s)-triol
Equation: H+ + NADPH + O2 + 5β-CHOL3α,7α,24(s)-triol → 5bCHOL3a,7a,24(s),27-tetrol + H2O + NADP+
Takes place in: mitochondrial matrix
Catalysed by: CYP27A1 (cyp27a1.1), steroid hydroxylase activity
Where:
  5β-CHOL3α,7α,24(s)-triol = (24S)-5beta-cholestane-3alpha,7alpha,24-triol
  5bCHOL3a,7a,24(s),27-tetrol = (24S)-5beta-cholestane-3alpha,7alpha,24,26-tetrol
Evidence (PubMed): 9660774, 2019602, 1708392
Next: step 7

Reaction 7: 5beta-cholestan-3alpha,7alpha,24(S),27-tetrol is oxidized to 3alpha,7alpha,24(S)-trihydroxy-5beta-cholestan-27-al
Equation: H+ + NADPH + 5bCHOL3a,7a,24(s),27-tetrol + O2 → 3alpha,7alpha,24(S)-trihydroxy-5beta-cholestan-27-al + H2O + NADP+
Takes place in: mitochondrial matrix
Catalysed by: CYP27A1 (cyp27a1.1), steroid hydroxylase activity
Where:
  3alpha,7alpha,24(S)-trihydroxy-5beta-cholestan-27-al = (24S)-3alpha,7alpha,24-trihydroxy-5beta-cholestan-26-al
Evidence (PubMed): 9660774, 1708392
Next: step 8

Reaction 8: 3alpha,7alpha,24(S)-trihydroxy-5beta-cholestan-27-al is oxidized to 3alpha,7alpha,24(S)-trihydroxy-5beta-cholestanoate (3,7,24THCA)
Equation: H+ + 3alpha,7alpha,24(S)-trihydroxy-5beta-cholestan-27-al + NADPH + O2 → 3,7,24THCA + NADP+ + H2O
Takes place in: mitochondrial matrix
Catalysed by: CYP27A1 (cyp27a1.1), steroid hydroxylase activity
Where:
  3,7,24THCA = 3alpha,7alpha,24-trihydroxy-5beta-cholestan-26-oic acid
Evidence (PubMed): 9660774, 1708392

Reaction 9: 3,7,24THCA is conjugated with Coenzyme A (SLC27A5 BACS)
Equation: 3,7,24THCA + CoA-SH + ATP → AMP + 3,7,24THCA-CoA + PPi + H2O
Takes place in: cytosol
Catalysed by: Homologues of SLC27A5 [endoplasmic reticulum membrane], long-chain fatty acid-CoA ligase activity (EC 6.2.1.3)
Where:
  3,7,24THCA-CoA = 3alpha,7alpha,24-trihydroxy-5beta-cholestan-26-oyl-CoA
Evidence (PubMed): 11980911, 10749848, 10479480

Reaction 10: 3,7,24THCA-CoA => (24R, 25R) 3alpha,7alpha,24-trihydroxy-5beta-cholestanoyl-CoA
Equation: 3,7,24THCA-CoA → 3,7,24THCA-CoA
Takes place in: peroxisomal matrix
Catalysed by: AMACR, alpha-methylacyl-CoA racemase activity (EC 5.1.99.4)
Evidence (PubMed): 7649182, 11060344, 10655068

Reaction 11: CYP46A1 24-hydroxylates CHOL
Equation: CHOL [endoplasmic reticulum membrane] + NADPH [cytosol] + H+ [cytosol] + O2 [cytosol] → NADP+ [cytosol] + 24OH-CHOL [endoplasmic reticulum membrane] + H2O [cytosol]
Catalysed by: CYP46A1 (cyp46a1.1) [endoplasmic reticulum membrane], cholesterol 24-hydroxylase activity (EC 1.14.14.25)
Where:
  CHOL = cholesterol
  24OH-CHOL = (24S)-24-hydroxycholesterol
Evidence (PubMed): 11969205, 10377398, 14640697

Reaction 12: CYP39A1 7-hydroxylates 24OH-CHOL
Equation: NADPH [cytosol] + H+ [cytosol] + O2 [cytosol] + 24OH-CHOL [endoplasmic reticulum membrane] → NADP+ [cytosol] + CHOL7a,24(S)DIOL [endoplasmic reticulum membrane] + H2O [cytosol]
Catalysed by: cyp39a1 [endoplasmic reticulum membrane], oxysterol 7-alpha-hydroxylase activity
Where:
  CHOL7a,24(S)DIOL = (24S)-7alpha,24-dihydroxycholesterol
Evidence (PubMed): 10748047
Next: step 13

Reaction 13: Cholest-5-ene-3beta,7alpha,24(S)-triol + NAD+ => 4-cholesten-7alpha,24(S)-diol-3-one + NADH + H+
Equation: CHOL7a,24(S)DIOL [endoplasmic reticulum membrane] + NAD [cytosol] → NADH [cytosol] + 4CHOL7a,24(S)DONE [endoplasmic reticulum membrane] + H+ [cytosol]
Catalysed by: HSD3B7 [endoplasmic reticulum membrane], 3-beta-hydroxy-Delta5-steroid dehydrogenase (NAD+) activity (EC 1.1.1.145)
Where:
  4CHOL7a,24(S)DONE = (24S)-7alpha,24-dihydroxycholest-4-en-3-one
Evidence (PubMed): 11067870, 12679481
Next: step 14

Reaction 14: CYP8B1 12-hydroxylates 4CHOL7a,24(S)DIOL
Equation: NADPH [cytosol] + 4CHOL7a,24(S)DONE [endoplasmic reticulum membrane] + H+ [cytosol] + O2 [cytosol] → NADP+ [cytosol] + 4CHOL7a,12a,24(S)TONE [endoplasmic reticulum membrane] + H2O [cytosol]
Catalysed by: CYP8B1 (cyp8b1.1) [endoplasmic reticulum membrane], sterol 12-alpha-hydroxylase activity (EC 1.14.14.139)
Where:
  4CHOL7a,12a,24(S)TONE = (24S)-7alpha,12alpha,24-trihydroxycholest-4-en-3-one
Evidence (PubMed): 1400444, 10051404

Members (8): F1QEV3, amacr, cyp27a1.1, cyp39a1, cyp46a1.1, cyp8b1.1, slc27a2a, zgc:158482

Name of the pathway: Synthesis of bile acids and bile salts via 24-hydroxycholesterol
Reactome R-DRE-193775; GO: bile acid biosynthetic process (GO:0006699)

Parent pathway: Synthesis of bile acids and bile salts

Evidence (PubMed): 11969205, 9717719, 12543708